Gut microbiome atlas model msp_1183: Amino sugar and nucleotide sugar metabolism
Organism: unclassified Lachnoclostridium (metagenomic species pangenome msp_1183)
13 reactions.
The model file names no subsystems; reactions are grouped by the subsystem or pathway that their identifiers have in BiGG, VMH, KEGG or MetaCyc, so a group may be only a fragment of its pathway.

1. Hexosaminidase (rxn00016), EC 3.2.1.52
   H2O + Chitobiose → 2 N-Acetyl-D-glucosamine  (cytosol)

2. Protein-N(pai)-phosphohistidine:sugar N(pai)-phosphotransferase (rxn06883), EC 2.7.1.69
   H+ + N-Acetyl-D-glucosamine + Protein N-pros-phosphohistidine → N-Acetyl-D-glucosamine 6-phosphate + Protein histidine  (cytosol)

3. N-Acetyl-D-glucosamine-6-phosphate amidohydrolase (rxn01484), EC 3.5.1.25
   H2O + N-Acetyl-D-glucosamine 6-phosphate → Acetate + D-Glucosamine phosphate  (cytosol)

4. D-Glucosamine-6-phosphate ketol-isomerase(deaminating) (rxn00552), EC 3.5.99.6
   H2O + D-Glucosamine phosphate ⇌ NH3 + D-fructose-6-phosphate  (cytosol)

5. D-Glucosamine 1-phosphate 1,6-phosphomutase (rxn01485), EC 5.4.2.10, 5.4.2.2
   D-Glucosamine1-phosphate ⇌ D-Glucosamine phosphate  (cytosol)

6. CDPglucose 4,6-hydro-lyase (rxn01750), EC 4.2.1.45
   CDP-glucose → H2O + CDP-4-dehydro-6-deoxy-D-glucose  (cytosol)

7. CDP-4-dehydro-3,6-dideoxy-D-glucose:NAD+ 3-oxydoreductase (rxn02432), EC 1.17.1.1
   NADH + H+ + CDP-4-dehydro-6-deoxy-D-glucose → H2O + NAD + CDP-4-dehydro-3,6-dideoxy-D-glucose  (cytosol)

8. CDP-4-dehydro-3,6-dideoxy-D-glucose:NADP+ 3-oxydoreductase (rxn02433), EC 1.17.1.1
   NADPH + H+ + CDP-4-dehydro-6-deoxy-D-glucose → H2O + NADP + CDP-4-dehydro-3,6-dideoxy-D-glucose  (cytosol)

9. Acetyl-CoA:D-glucosamine-1-phosphate N-acetyltransferase (rxn03638), EC 2.3.1.157, 2.3.1.4
   Acetyl-CoA + D-Glucosamine1-phosphate → CoA + H+ + N-Acetyl-D-glucosamine1-phosphate  (cytosol)

10. UTP:N-acetyl-alpha-D-glucosamine-1-phosphate uridylyltransferase (rxn00293), EC 2.7.7.23
   UTP + N-Acetyl-D-glucosamine1-phosphate ⇌ PPi + UDP-N-acetylglucosamine  (cytosol)

11. Phosphoenolpyruvate:UDP-N-acetyl-D-glucosamine (rxn00461), EC 2.5.1.7
   UDP-N-acetylglucosamine + Phosphoenolpyruvate ⇌ Phosphate + H+ + UDP-N-acetylglucosamine enolpyruvate  (cytosol)

12. UDP-N-acetylmuramate:NADP+ oxidoreductase (rxn02284), EC 1.1.1.158
   NADH + H+ + UDP-N-acetylglucosamine enolpyruvate → NAD + UDP-MurNAc  (cytosol)

13. UDP-N-acetylmuramate:NADP+ oxidoreductase (rxn02285), EC 1.1.1.158
   NADPH + H+ + UDP-N-acetylglucosamine enolpyruvate → NADP + UDP-MurNAc  (cytosol)